FMN biosynthesis in Baumannia cicadellinicola str. Hc (Homalodisca coagulata)

Class: Cofactor biosynthesis. Proteins placed by automatic annotation (unreviewed entries).

Sub-pathway: FMN from riboflavin (ATP route)
Step 1 of 1: riboflavin kinase (EC 2.7.1.26); FAD synthase (EC 2.7.7.2). Genes: ribF (BCI_0555, Q1LST0)
  riboflavin + ATP = FMN + ADP + H(+) [RHEA:14357]
  FMN + ATP + H(+) = FAD + diphosphate [RHEA:17237]
